Organism: Marisediminitalea aggregata. Proteins placed by automatic annotation (unreviewed entries).

Other members. Genes: SAMN05216361_3998 (A0A1M5R0M2)

Pathway: nitrate reduction (assimilation) (nitrogen metabolism) in Marisediminitalea aggregata.
